Organism: Manihot esculenta
Source: MapMan bin assignment (MapMan store resource 540)

Genes assigned to this bin (1):
- LOC110623527 (SWR1 complex subunit 2)

MapMan bin: Chromatin organisation > nucleosome remodeling > SWR1 chromatin remodeling complex > component SWC2
Identifier: 12.4.4.2
Parent bin: Chromatin organisation > nucleosome remodeling > SWR1 chromatin remodeling complex
